Ubiquinone biosynthesis in Modicisalibacter muralis

Class: Cofactor biosynthesis. Proteins placed by automatic annotation (unreviewed entries).

Member: chorismate lyase (EC 4.1.3.40). Genes: ubiC (SAMN05661010_01870, A0A1G9KPX8)
  chorismate = 4-hydroxybenzoate + pyruvate [RHEA:16505]
Member: 4-hydroxybenzoate polyprenyltransferase (EC 2.5.1.39). Genes: ubiA (SAMN05661010_01871, A0A1G9KQR9)
  all-trans-octaprenyl diphosphate + 4-hydroxybenzoate = 4-hydroxy-3-(all-trans-octaprenyl)benzoate + diphosphate [RHEA:27782]
Member: 2-methoxy-6-polyprenyl-1,4-benzoquinol methylase (EC 2.1.1.201); demethylmenaquinone methyltransferase (EC 2.1.1.163). Genes: ubiE (SAMN05661010_03558, A0A1G9R1R0)
  a 2-methoxy-6-(all-trans-polyprenyl)benzene-1,4-diol + S-adenosyl-L-methionine = a 5-methoxy-2-methyl-3-(all-trans-polyprenyl)benzene-1,4-diol + S-adenosyl-L-homocysteine + H(+) [RHEA:28286]
  a 2-demethylmenaquinol + S-adenosyl-L-methionine = a menaquinol + S-adenosyl-L-homocysteine + H(+) [RHEA:42640]
Member: 4-hydroxy-3-polyprenylbenzoate decarboxylase (EC 4.1.1.98). Genes: ubiD (SAMN05661010_03572, A0A1G9R385)
  a 4-hydroxy-3-(all-trans-polyprenyl)benzoate + H(+) = a 2-(all-trans-polyprenyl)phenol + CO2 [RHEA:41680]
Member: 3-demethylubiquinol 3-O-methyltransferase (EC 2.1.1.64); 2-polyprenyl-6-hydroxyphenol methylase (EC 2.1.1.222). Genes: ubiG (SAMN05661010_00683, A0A1G9GDZ6)
  a 3-demethylubiquinol + S-adenosyl-L-methionine = a ubiquinol + S-adenosyl-L-homocysteine + H(+) [RHEA:44380]
  a 3-(all-trans-polyprenyl)benzene-1,2-diol + S-adenosyl-L-methionine = a 2-methoxy-6-(all-trans-polyprenyl)phenol + S-adenosyl-L-homocysteine + H(+) [RHEA:31411]
Member: 3-demethoxyubiquinol 3-hydroxylase (EC 1.14.99.60). Genes: coq7 (SAMN05661010_01331, A0A1G9ITW3)
  a 5-methoxy-2-methyl-3-(all-trans-polyprenyl)benzene-1,4-diol + AH2 + O2 = a 3-demethylubiquinol + A + H2O [RHEA:50908]
Other members. Genes: SAMN05661010_01960 (A0A1G9KZ81), SAMN05661010_01958 (A0A1G9KZY2), ubiK (SAMN05661010_02818, A0A1G9NQR7), ubiJ (SAMN05661010_03559, A0A1G9R1R8), ubiB (SAMN05661010_03560, A0A1G9R1W0)
